L-proline biosynthesis in Yoonia vestfoldensis SKA53

Class: Amino-acid biosynthesis. Proteins placed by automatic annotation (unreviewed entries).

Sub-pathway: L-glutamate 5-semialdehyde from L-glutamate
Step 1 of 2: glutamate 5-kinase (EC 2.7.2.11). Genes: proB (SKA53_04373, A3V5W8)
  L-glutamate + ATP = L-glutamyl 5-phosphate + ADP [RHEA:14877]
Step 2 of 2: glutamate-5-semialdehyde dehydrogenase (EC 1.2.1.41). Genes: proA (SKA53_04378, A3V5W9)
  L-glutamate 5-semialdehyde + phosphate + NADP(+) = L-glutamyl 5-phosphate + NADPH + H(+) [RHEA:19541]

Sub-pathway: L-proline from L-glutamate 5-semialdehyde
Step 1 of 1: pyrroline-5-carboxylate reductase (EC 1.5.1.2). Genes: proC (SKA53_01821, A3V3N7)
  L-proline + NADP(+) = (S)-1-pyrroline-5-carboxylate + NADPH + 2 H(+) [RHEA:14109]
  L-proline + NAD(+) = (S)-1-pyrroline-5-carboxylate + NADH + 2 H(+) [RHEA:14105]
